EMBL GEMs Micromonospora chersina DSM 44151: Murein Recycling
Organism: Micromonospora chersina DSM 44151
29 reactions and 21 genes.
The model file names no subsystems; reactions are grouped by the subsystem or pathway that their identifiers have in BiGG, VMH, KEGG or MetaCyc, so a group may be only a fragment of its pathway.

1. D-alanine-D-alanine dipeptidase, EC 3.4.13.22
   D-Alanyl-D-alanine + H2O → 2 D-Alanine  (cytosol)
   Genes: WP_091306019.1 or WP_091306082.1

2. Murein D,D-endopeptidase (murein5px4p) (periplasm)
   H2O + Two disacharide linked murein units, pentapeptide crosslinked tetrapeptide (A2pm->D-ala) (middle of chain) → Two linked disacharide pentapeptide and tetrapeptide murein units (uncrosslinked, middle of chain)  (periplasm)
   Genes: WP_091307352.1 or WP_091313046.1

3. Murein D,D-endopeptidase (murein4px4px4p) (periplasm)
   H2O + Three disacharide linked murein units (tetrapeptide crosslinked tetrapeptide (A2pm->D-ala) & tetrapeptide corsslinked tetrapeptide (A2pm->D-ala)) (middle of chain) → Three disacharide linked murein units (tetrapeptide crosslinked tetrapeptide (A2pm->D-ala), one uncrosslinked tetrapaptide) (middle of chain)  (periplasm)
   Genes: WP_091307352.1 or WP_091313046.1

4. Murein lytic transglycosylase (murein4px4p4p) (periplasm)
   Three disacharide linked murein units (tetrapeptide crosslinked tetrapeptide (A2pm->D-ala), one uncrosslinked tetrapaptide) (middle of chain) → N-Acetyl-D-glucosamine(anhydrous)N-Acetylmuramyl-tetrapeptide + Two disacharide linked murein units, tetrapeptide corsslinked tetrapeptide (A2pm->D-ala) (middle of chain)  (periplasm)
   Genes: WP_091320690.1

5. N-Acetyl-D-glucosamine(anhydrous)N-Acetylmuramyl-tetrapeptide amidase (periplasm)
   N-Acetyl-D-glucosamine(anhydrous)N-Acetylmuramyl-tetrapeptide + H2O → L-alanine-D-glutamate-meso-2,6-diaminoheptanedioate-D-alanine + N-Acetyl-D-glucosamine(anhydrous)N-Acetylmuramic acid  (periplasm)
   Genes: WP_091306399.1

6. Tetrapeptide (LalaDgluMdapDala) transport via ABC system (periplasm)
   ATP [cytosol] + H2O [cytosol] + L-alanine-D-glutamate-meso-2,6-diaminoheptanedioate-D-alanine [periplasm] → L-alanine-D-glutamate-meso-2,6-diaminoheptanedioate-D-alanine [cytosol] + ADP [cytosol] + H+ [cytosol] + Phosphate [cytosol]
   Genes: WP_091307466.1 and WP_091318186.1 and WP_091318194.1 and WP_091318234.1 and WP_091318338.1

7. Tetrapeptide L,D-carboxypeptidase
   L-alanine-D-glutamate-meso-2,6-diaminoheptanedioate-D-alanine + H2O → L-alanine-D-glutamate-meso-2,6-diaminoheptanedioate + D-Alanine  (cytosol)
   Genes: WP_091319912.1

8. UDP-N-acetylmuramate:L-alanyl-gamma-D-glutamyl-meso-diaminopimelate ligase
   L-alanine-D-glutamate-meso-2,6-diaminoheptanedioate + ATP + UDP-N-acetylmuramate → ADP + H+ + Phosphate + UDP-N-acetylmuramoyl-L-alanyl-D-gamma-glutamyl-meso-2,6-diaminopimelate  (cytosol)

9. GlcNAc-anhMurNAc transport in via proton symport (periplasm)
   N-Acetyl-D-glucosamine(anhydrous)N-Acetylmuramic acid [periplasm] + H+ [periplasm] → N-Acetyl-D-glucosamine(anhydrous)N-Acetylmuramic acid [cytosol] + H+ [cytosol]

10. N-Acetyl-D-glucosamine(anhydrous)N-Acetylmuramyl beta -1,4-N-acetylglucosaminidase
   N-Acetyl-D-glucosamine(anhydrous)N-Acetylmuramic acid + H2O → N-Acetyl-D-glucosamine + 1,6-anhydrous-N-Acetylmuramate  (cytosol)
   Genes: WP_091312856.1 or WP_091321547.1 or WP_091321794.1

11. N-acetylglucosamine kinase, EC 2.7.1.59
   N-Acetyl-D-glucosamine + ATP → N-Acetyl-D-glucosamine 6-phosphate + ADP + H+  (cytosol)

12. 1,6-anhydrous-N-Acetylmuramate kinase
   1,6-anhydrous-N-Acetylmuramate + ATP + H2O → N-acetylmuramate 6-phosphate + ADP + H+  (cytosol)
   Genes: WP_091311780.1

13. GlcNAc-anhMurNAc tetrapeptide transport in via proton symport (periplasm)
   N-Acetyl-D-glucosamine(anhydrous)N-Acetylmuramyl-tetrapeptide [periplasm] + H+ [periplasm] → N-Acetyl-D-glucosamine(anhydrous)N-Acetylmuramyl-tetrapeptide [cytosol] + H+ [cytosol]

14. N-Acetyl-D-glucosamine(anhydrous)N-Acetylmuramyl-tetrapeptide amidase
   N-Acetyl-D-glucosamine(anhydrous)N-Acetylmuramyl-tetrapeptide + H2O → L-alanine-D-glutamate-meso-2,6-diaminoheptanedioate-D-alanine + N-Acetyl-D-glucosamine(anhydrous)N-Acetylmuramic acid  (cytosol)
   Genes: WP_091306399.1

15. N-Acetyl-D-glucosamine(anhydrous)N-Acetylmuramyl-tetrapeptide L,D-carboxypeptidase
   N-Acetyl-D-glucosamine(anhydrous)N-Acetylmuramyl-tetrapeptide + H2O → D-Alanine + N-Acetyl-D-glucosamine(anhydrous)N-Acetylmuramyl-tripeptide  (cytosol)
   Genes: WP_091319912.1

16. N-Acetyl-D-glucosamine(anhydrous)N-Acetylmuramyl-tripeptide amidase
   N-Acetyl-D-glucosamine(anhydrous)N-Acetylmuramyl-tripeptide + H2O → L-alanine-D-glutamate-meso-2,6-diaminoheptanedioate + N-Acetyl-D-glucosamine(anhydrous)N-Acetylmuramic acid  (cytosol)
   Genes: WP_091306399.1

17. N-Acetyl-D-glucosamine(anhydrous)N-Acetylmuramyl-tripeptide beta -1,4-N-acetylglucosaminidase
   N-Acetyl-D-glucosamine(anhydrous)N-Acetylmuramyl-tripeptide + H2O → N-Acetyl-D-glucosamine + 1,6-anhydrous-N-Acetylmuramyl-tripeptide  (cytosol)
   Genes: WP_091312856.1 or WP_091321547.1 or WP_091321794.1

18. Anhydrous-N-Acetylmuramyl-tripeptide amidase
   1,6-anhydrous-N-Acetylmuramyl-tripeptide + H2O → L-alanine-D-glutamate-meso-2,6-diaminoheptanedioate + 1,6-anhydrous-N-Acetylmuramate  (cytosol)
   Genes: WP_091306399.1

19. N-Acetyl-D-glucosamine(anhydrous)N-Acetylmuramyl-tetrapeptide beta -1,4-N-acetylglucosaminidase
   N-Acetyl-D-glucosamine(anhydrous)N-Acetylmuramyl-tetrapeptide + H2O → N-Acetyl-D-glucosamine + 1,6-anhydrous-N-Acetylmuramyl-tetrapeptide  (cytosol)
   Genes: WP_091312856.1 or WP_091321547.1 or WP_091321794.1

20. Anhydrous-N-Acetylmuramyl-tetrapeptide amidase
   1,6-anhydrous-N-Acetylmuramyl-tetrapeptide + H2O → L-alanine-D-glutamate-meso-2,6-diaminoheptanedioate-D-alanine + 1,6-anhydrous-N-Acetylmuramate  (cytosol)
   Genes: WP_091306399.1

21. Anhydrous-N-Acetylmuramyl-tetrapeptide L,D-carboxypeptidase
   1,6-anhydrous-N-Acetylmuramyl-tetrapeptide + H2O → D-Alanine + 1,6-anhydrous-N-Acetylmuramyl-tripeptide  (cytosol)
   Genes: WP_091319912.1

22. Murein D,D-endopeptidase (murein4px4p) (periplasm)
   H2O + Two disacharide linked murein units, tetrapeptide corsslinked tetrapeptide (A2pm->D-ala) (middle of chain) → Two linked disacharide tetrapeptide murein units (uncrosslinked, middle of chain)  (periplasm)
   Genes: WP_091307352.1 or WP_091313046.1

23. Murein lytic transglycosylase (murein4p4p) (periplasm)
   Two linked disacharide tetrapeptide murein units (uncrosslinked, middle of chain) → 2 N-Acetyl-D-glucosamine(anhydrous)N-Acetylmuramyl-tetrapeptide  (periplasm)
   Genes: WP_091320690.1

24. Murein L,D-endopeptidase (murein3px3p) (periplasm)
   H2O + Two disacharide linked murein units, tripeptide crosslinked tripeptide (A2pm->A2pm) (middle of chain) → Two linked disacharide tripeptide murein units (uncrosslinked, middle of chain)  (periplasm)
   Genes: WP_091318202.1 or WP_091318205.1 or WP_091318401.1 or WP_091318931.1

25. Murein lytic transglycosylase (murein3p3p) (periplasm)
   Two linked disacharide tripeptide murein units (uncrosslinked, middle of chain) → 2 N-Acetyl-D-glucosamine(anhydrous)N-Acetylmuramyl-tripeptide  (periplasm)
   Genes: WP_091320690.1

26. N-Acetyl-D-glucosamine(anhydrous)N-Acetylmuramyl-tripeptide amidase (periplasm)
   N-Acetyl-D-glucosamine(anhydrous)N-Acetylmuramyl-tripeptide + H2O → L-alanine-D-glutamate-meso-2,6-diaminoheptanedioate + N-Acetyl-D-glucosamine(anhydrous)N-Acetylmuramic acid  (periplasm)
   Genes: WP_091306399.1

27. Tripeptide (LalaDgluMdap) transport via ABC system (periplasm)
   ATP [cytosol] + H2O [cytosol] + L-alanine-D-glutamate-meso-2,6-diaminoheptanedioate [periplasm] → L-alanine-D-glutamate-meso-2,6-diaminoheptanedioate [cytosol] + ADP [cytosol] + H+ [cytosol] + Phosphate [cytosol]
   Genes: (WP_091306692.1 and WP_091307466.1 and WP_091318186.1 and WP_091318194.1 and WP_091318234.1) or (WP_091307466.1 and WP_091318186.1 and WP_091318194.1 and WP_091318234.1 and WP_091318338.1)

28. Murein L,D-endopeptidase (murein5px3p) (periplasm)
   H2O + Two disacharide linked murein units, pentapeptide corsslinked tripeptide (A2pm->A2pm) (middle of chain) → Two linked disacharide pentapeptide and tripeptide murein units (uncrosslinked, middle of chain)  (periplasm)
   Genes: WP_091318202.1 or WP_091318205.1 or WP_091318401.1 or WP_091318931.1

29. Murein lytic transglycosylase (murein4p3p) (periplasm)
   Two linked disacharide tetrapeptide and tripeptide murein units (uncrosslinked, middle of chain) → N-Acetyl-D-glucosamine(anhydrous)N-Acetylmuramyl-tripeptide + N-Acetyl-D-glucosamine(anhydrous)N-Acetylmuramyl-tetrapeptide  (periplasm)
   Genes: WP_091320690.1

Genes: WP_091306692.1, WP_091307466.1, WP_091318186.1, WP_091318194.1, WP_091318234.1, WP_091318338.1, WP_091319912.1, WP_091306399.1, WP_091312856.1, WP_091321547.1, WP_091321794.1, WP_091306019.1, WP_091306082.1, WP_091311780.1, WP_091307352.1, WP_091313046.1, WP_091318202.1, WP_091318205.1, WP_091318401.1, WP_091318931.1, WP_091320690.1